MapMan bin: Lipid metabolism > lipid trafficking > endoplasmic reticulum-plastid lipid transfer > TGD lipid importer complex
Species: Actinidia chinensis
Database: MapMan bin assignment (PLAZA 5.0)
Identifier: 5.8.2.2
Parent bin: Lipid metabolism > lipid trafficking > endoplasmic reticulum-plastid lipid transfer
Child terms with annotated genes: Lipid metabolism > lipid trafficking > endoplasmic reticulum-plastid lipid transfer > TGD lipid importer complex > permease component TGD1 (1); Lipid metabolism > lipid trafficking > endoplasmic reticulum-plastid lipid transfer > TGD lipid importer complex > substrate binding component TGD2 (2); Lipid metabolism > lipid trafficking > endoplasmic reticulum-plastid lipid transfer > TGD lipid importer complex > ATPase component TGD3 (1)

Lipid metabolism > lipid trafficking > endoplasmic reticulum-plastid lipid transfer > TGD lipid importer complex > permease component TGD1 (1):
- Actinidia35920

Lipid metabolism > lipid trafficking > endoplasmic reticulum-plastid lipid transfer > TGD lipid importer complex > substrate binding component TGD2 (2):
- Actinidia04201
- Actinidia22156

Lipid metabolism > lipid trafficking > endoplasmic reticulum-plastid lipid transfer > TGD lipid importer complex > ATPase component TGD3 (1):
- Actinidia27111
